# DCAR_013728 targets

Organism: Daucus carota
Source: PlantRegMap
Method: promoter scan with the factor's binding motif, no further support

Genes with the motif in their promoter (1694):
DCAR_030317, DCAR_008223, DCAR_008190, DCAR_004482, DCAR_010616, DCAR_029140, DCAR_025263, DCAR_013858, DCAR_017697, DCAR_030853, DCAR_014001, DCAR_025705, DCAR_009571, DCAR_001795, DCAR_003449, DCAR_016850, DCAR_009756, DCAR_026627, DCAR_003426, DCAR_024659, DCAR_022767, DCAR_030548, DCAR_022983, DCAR_025883, DCAR_010829,
DCAR_002879, DCAR_023738, DCAR_000804, DCAR_013352, DCAR_007213, DCAR_023675, DCAR_024915, DCAR_001817, DCAR_029766, DCAR_013082, DCAR_011686, DCAR_025535, DCAR_025046, DCAR_022372, DCAR_003567, DCAR_011231, DCAR_007954, DCAR_027351, DCAR_015035, DCAR_000690, DCAR_018316, DCAR_028035, DCAR_016232, DCAR_016922, DCAR_019419,
DCAR_029467, DCAR_031607, DCAR_003725, DCAR_024459, DCAR_010181, DCAR_003274, DCAR_011803, DCAR_032395, DCAR_024118, DCAR_023540, DCAR_010037, DCAR_002630, DCAR_018277, DCAR_031783, DCAR_010580, DCAR_028912, DCAR_018953, DCAR_017709, DCAR_008874, DCAR_012218, DCAR_009584, DCAR_023241, DCAR_024261, DCAR_001920, DCAR_021722,
DCAR_001599, DCAR_024004, DCAR_008509, DCAR_016151, DCAR_021434, DCAR_015434, DCAR_016727, DCAR_029507, DCAR_027357, DCAR_015626, DCAR_030797, DCAR_012930, DCAR_029599, DCAR_010665, DCAR_019923, DCAR_002103, DCAR_021413, DCAR_011528, DCAR_002432, DCAR_005023, DCAR_013238, DCAR_022499, DCAR_013453, DCAR_029928, DCAR_007480,
DCAR_026636, DCAR_017452, DCAR_005862, DCAR_008309, DCAR_013497, DCAR_001684, DCAR_003059, DCAR_012315, DCAR_011050, DCAR_000829, DCAR_010452, DCAR_031734, DCAR_015580, DCAR_023806, DCAR_022752, DCAR_023110, DCAR_009613, DCAR_022675, DCAR_008610, DCAR_010310, DCAR_012295, DCAR_019925, DCAR_010306, DCAR_011602, DCAR_010628,
DCAR_015614, DCAR_012332, DCAR_002163, DCAR_030086, DCAR_019111, DCAR_009710, DCAR_008193, DCAR_013226, DCAR_002924, DCAR_003071, DCAR_010886, DCAR_006011, DCAR_029998, DCAR_018012, DCAR_009855, DCAR_023879, DCAR_021037, DCAR_004916, DCAR_031980, DCAR_005907, DCAR_017375, DCAR_011490, DCAR_010871, DCAR_001916, DCAR_000470,
DCAR_027301, DCAR_005956, DCAR_012684, DCAR_027266, DCAR_029677, DCAR_008569, DCAR_022255, DCAR_021325, DCAR_024316, DCAR_021918, DCAR_018635, DCAR_024143, DCAR_006859, DCAR_023062, DCAR_012960, DCAR_019960, DCAR_005644, DCAR_015649, DCAR_006046, DCAR_029943, DCAR_005311, DCAR_001472, DCAR_013013, DCAR_021759, DCAR_014717,
DCAR_006129, DCAR_030822, DCAR_029572, DCAR_019583, DCAR_014014, DCAR_004554, DCAR_009356, DCAR_027944, DCAR_006817, DCAR_020955, DCAR_020473, DCAR_014979, DCAR_023125, DCAR_021584, DCAR_025824, DCAR_004432, DCAR_012275, DCAR_032213, DCAR_014209, DCAR_024761, DCAR_024908, DCAR_022507, DCAR_001639, DCAR_017726, DCAR_017114,
DCAR_028364, DCAR_015169, DCAR_028777, DCAR_002839, DCAR_009648, DCAR_007087, DCAR_014314, DCAR_025374, DCAR_000526, DCAR_014686, DCAR_019397, DCAR_009892, DCAR_029339, DCAR_011821, DCAR_026976, DCAR_024880, DCAR_027530, DCAR_031377, DCAR_001630, DCAR_016864, DCAR_030392, DCAR_014055, DCAR_024606, DCAR_017672, DCAR_031832,
DCAR_028257, DCAR_010192, DCAR_001375, DCAR_005543, DCAR_025002, DCAR_030658, DCAR_017171, DCAR_013147, DCAR_011627, DCAR_020338, DCAR_009135, DCAR_013381, DCAR_013843, DCAR_029556, DCAR_005673, DCAR_012888, DCAR_026802, DCAR_020874, DCAR_007165, DCAR_006762, DCAR_022143, DCAR_018944, DCAR_025082, DCAR_013095, DCAR_025413,
DCAR_013307, DCAR_005808, DCAR_026729, DCAR_018625, DCAR_016157, DCAR_026167, DCAR_023610, DCAR_006942, DCAR_012219, DCAR_006003, DCAR_023739, DCAR_008515, DCAR_020923, DCAR_014518, DCAR_024522, DCAR_003393, DCAR_005579, DCAR_003964, DCAR_013761, DCAR_015299, DCAR_032320, DCAR_005989, DCAR_026166, DCAR_028782, DCAR_030284,
DCAR_003884, DCAR_017473, DCAR_015540, DCAR_013476, DCAR_012234, DCAR_003593, DCAR_027550, DCAR_016295, DCAR_011822, DCAR_031570, DCAR_024101, DCAR_012314, DCAR_005391, DCAR_032178, DCAR_014115, DCAR_027956, DCAR_010182, DCAR_001873, DCAR_025034, DCAR_020053, DCAR_005710, DCAR_022455, DCAR_022665, DCAR_025785, DCAR_027824,
DCAR_017166, DCAR_021157, DCAR_007856, DCAR_002891, DCAR_018377, DCAR_024809, DCAR_011563, DCAR_024025, DCAR_029184, DCAR_000877, DCAR_011329, DCAR_016102, DCAR_030219, DCAR_023640, DCAR_028203, DCAR_022474, DCAR_011170, DCAR_019097, DCAR_028527, DCAR_015975, DCAR_021038, DCAR_026643, DCAR_017768, DCAR_005161, DCAR_014976,
DCAR_027697, DCAR_005484, DCAR_024408, DCAR_032161, DCAR_022264, DCAR_002901, DCAR_024244, DCAR_008272, DCAR_029724, DCAR_021523, DCAR_006328, DCAR_016825, DCAR_003295, DCAR_031392, DCAR_006946, DCAR_032354, DCAR_031579, DCAR_019217, DCAR_028055, DCAR_031497, DCAR_008120, DCAR_004722, DCAR_017385, DCAR_010012, DCAR_031742,
DCAR_018730, DCAR_009934, DCAR_017702, DCAR_003859, DCAR_013962, DCAR_005457, DCAR_025567, DCAR_008810, DCAR_020600, DCAR_008917, DCAR_004088, DCAR_014617, DCAR_029932, DCAR_029881, DCAR_025332, DCAR_020400, DCAR_019628, DCAR_003918, DCAR_021770, DCAR_031050, DCAR_018641, DCAR_003695, DCAR_020331, DCAR_029725, DCAR_018183,
DCAR_007382, DCAR_011737, DCAR_010985, DCAR_021944, DCAR_023320, DCAR_023473, DCAR_019609, DCAR_014622, DCAR_011918, DCAR_010863, DCAR_021111, DCAR_026752, DCAR_011673, DCAR_014820, DCAR_010492, DCAR_010663, DCAR_010090, DCAR_010398, DCAR_004483, DCAR_024678, DCAR_025485, DCAR_002106, DCAR_022902, DCAR_009106, DCAR_019742,
DCAR_002771, DCAR_027294, DCAR_029043, DCAR_009037, DCAR_018135, DCAR_010104, DCAR_030723, DCAR_013874, DCAR_008291, DCAR_025375, DCAR_014575, DCAR_004206, DCAR_001021, DCAR_004719, DCAR_023619, DCAR_029004, DCAR_003375, DCAR_002975, DCAR_028647, DCAR_030305, DCAR_006426, DCAR_023604, DCAR_020498, DCAR_003544, DCAR_024996,
DCAR_003129, DCAR_009567, DCAR_005522, DCAR_015328, DCAR_007219, DCAR_015546, DCAR_031575, DCAR_008222, DCAR_001234, DCAR_031953, DCAR_013576, DCAR_028896, DCAR_026049, DCAR_022172, DCAR_030040, DCAR_019478, DCAR_005957, DCAR_015547, DCAR_025652, DCAR_010902, DCAR_018180, DCAR_017164, DCAR_031058, DCAR_020192, DCAR_026709,
DCAR_026715, DCAR_031190, DCAR_011488, DCAR_002940, DCAR_002415, DCAR_031424, DCAR_007225, DCAR_019481, DCAR_012639, DCAR_026079, DCAR_030155, DCAR_021890, DCAR_018409, DCAR_012083, DCAR_004286, DCAR_005591, DCAR_015633, DCAR_004800, DCAR_019536, DCAR_011172, DCAR_013129, DCAR_012168, DCAR_031291, DCAR_024968, DCAR_008790,
DCAR_029718, DCAR_009261, DCAR_032451, DCAR_020714, DCAR_014828, DCAR_016189, DCAR_000765, DCAR_008055, DCAR_021917, DCAR_014932, DCAR_005708, DCAR_020833, DCAR_027650, DCAR_031865, DCAR_015125, DCAR_007159, DCAR_014077, DCAR_023372, DCAR_005664, DCAR_032208, DCAR_006650, DCAR_025441, DCAR_009340, DCAR_029073, DCAR_020916,
DCAR_021220, DCAR_012712, DCAR_000267, DCAR_003613, DCAR_016458, DCAR_011189, DCAR_009995, DCAR_028942, DCAR_020555, DCAR_022232, DCAR_022811, DCAR_031418, DCAR_027818, DCAR_028993, DCAR_001605, DCAR_004562, DCAR_004667, DCAR_002791, DCAR_023495, DCAR_029262, DCAR_015705, DCAR_013787, DCAR_015746, DCAR_010555, DCAR_025120,
DCAR_010208, DCAR_001520, DCAR_020625, DCAR_008552, DCAR_026670, DCAR_029286, DCAR_012432, DCAR_015579, DCAR_019129, DCAR_029953, DCAR_024377, DCAR_009100, DCAR_013118, DCAR_001349, DCAR_030994, DCAR_024933, DCAR_025347, DCAR_022226, DCAR_016839, DCAR_011788, DCAR_027682, DCAR_019918, DCAR_001869, DCAR_031583, DCAR_028248,
DCAR_003326, DCAR_004724, DCAR_012235, DCAR_006192, DCAR_005078, DCAR_029501, DCAR_001398, DCAR_031320, DCAR_002352, DCAR_012919, DCAR_015041, DCAR_016889, DCAR_007578, DCAR_016190, DCAR_029485, DCAR_004563, DCAR_001154, DCAR_025466, DCAR_010637, DCAR_026266, DCAR_020175, DCAR_014886, DCAR_029121, DCAR_000927, DCAR_022377,
DCAR_027663, DCAR_008841, DCAR_011926, DCAR_030450, DCAR_023815, DCAR_004818, DCAR_023275, DCAR_008444, DCAR_011596, DCAR_001141, DCAR_004726, DCAR_010849, DCAR_001454, DCAR_024529, DCAR_031230, DCAR_022613, DCAR_012403, DCAR_014329, DCAR_008672, DCAR_029469, DCAR_008907, DCAR_015727, DCAR_014939, DCAR_003608, DCAR_021986,
DCAR_024637, DCAR_022952, DCAR_019737, DCAR_019461, DCAR_028281, DCAR_010425, DCAR_017825, DCAR_028672, DCAR_023354, DCAR_027173, DCAR_000593, DCAR_028385, DCAR_020348, DCAR_001986, DCAR_022404, DCAR_014237, DCAR_017307, DCAR_001247, DCAR_029007, DCAR_004723, DCAR_013955, DCAR_003841, DCAR_021065, DCAR_017336, DCAR_009806,
DCAR_027133, DCAR_019654, DCAR_025581, DCAR_004932, DCAR_009460, DCAR_029019, DCAR_023976, DCAR_026710, DCAR_021779, DCAR_029350, DCAR_023897, DCAR_028331, DCAR_016052, DCAR_018063, DCAR_016813, DCAR_026172, DCAR_024369, DCAR_013546, DCAR_031466, DCAR_020316, DCAR_030617, DCAR_005174, DCAR_001158, DCAR_006868, DCAR_028448,
DCAR_015765, DCAR_006873, DCAR_004968, DCAR_014685, DCAR_030136, DCAR_018358, DCAR_022950, DCAR_004989, DCAR_006123, DCAR_003543, DCAR_023020, DCAR_008537, DCAR_008368, DCAR_004109, DCAR_013069, DCAR_003869, DCAR_027774, DCAR_014941, DCAR_025121, DCAR_015403, DCAR_019017, DCAR_022909, DCAR_023882, DCAR_011116, DCAR_008712,
DCAR_000975, DCAR_017496, DCAR_028664, DCAR_020339, DCAR_032458, DCAR_005464, DCAR_002633, DCAR_021197, DCAR_005671, DCAR_006848, DCAR_021821, DCAR_021752, DCAR_016331, DCAR_006358, DCAR_016800, DCAR_032070, DCAR_029983, DCAR_027564, DCAR_021657, DCAR_015388, DCAR_017192, DCAR_008310, DCAR_011801, DCAR_001999, DCAR_001009,
DCAR_020179, DCAR_015565, DCAR_001624, DCAR_018436, DCAR_010895, DCAR_013782, DCAR_009363, DCAR_030570, DCAR_011738, DCAR_030733, DCAR_018374, DCAR_010655, DCAR_006895, DCAR_025370, DCAR_016373, DCAR_029743, DCAR_027183, DCAR_005283, DCAR_010454, DCAR_018381, DCAR_006851, DCAR_032369, DCAR_017629, DCAR_016738, DCAR_028575,
DCAR_020576, DCAR_023383, DCAR_009131, DCAR_009569, DCAR_017508, DCAR_001793, DCAR_012189, DCAR_000879, DCAR_013237, DCAR_018553, DCAR_022250, DCAR_001946, DCAR_022390, DCAR_003496, DCAR_021938, DCAR_018666, DCAR_009139, DCAR_002229, DCAR_003536, DCAR_000446, DCAR_024471, DCAR_019442, DCAR_008596, DCAR_020213, DCAR_005201,
DCAR_020416, DCAR_016034, DCAR_025759, DCAR_014700, DCAR_018335, DCAR_022515, DCAR_021475, DCAR_028954, DCAR_021751, DCAR_005447, DCAR_029660, DCAR_015504, DCAR_027856, DCAR_029571, DCAR_019736, DCAR_017271, DCAR_000599, DCAR_008871, DCAR_008833, DCAR_028918, DCAR_010859, DCAR_002552, DCAR_008043, DCAR_001481, DCAR_019335,
DCAR_007085, DCAR_004149, DCAR_025436, DCAR_005647, DCAR_012980, DCAR_002943, DCAR_015407, DCAR_026214, DCAR_011584, DCAR_029592, DCAR_027392, DCAR_009866, DCAR_020543, DCAR_009797, DCAR_019797, DCAR_002875, DCAR_018834, DCAR_030461, DCAR_012611, DCAR_020493, DCAR_019345, DCAR_002231, DCAR_001898, DCAR_027137, DCAR_020824,
DCAR_005075, DCAR_019756, DCAR_024767, DCAR_007547, DCAR_031519, DCAR_014814, DCAR_016495, DCAR_010047, DCAR_008206, DCAR_027369, DCAR_004283, DCAR_025435, DCAR_016665, DCAR_019616, DCAR_021773, DCAR_024446, DCAR_021534, DCAR_016425, DCAR_011747, DCAR_030091, DCAR_023609, DCAR_009150, DCAR_001397, DCAR_002105, DCAR_031156,
DCAR_018185, DCAR_001933, DCAR_032322, DCAR_006601, DCAR_030485, DCAR_025882, DCAR_007727, DCAR_025659, DCAR_016523, DCAR_006353, DCAR_004940, DCAR_030384, DCAR_019036, DCAR_014633, DCAR_001644, DCAR_027246, DCAR_015457, DCAR_005803, DCAR_011031, DCAR_009865, DCAR_017818, DCAR_020111, DCAR_010810, DCAR_015171, DCAR_029872,
DCAR_007353, DCAR_025550, DCAR_030659, DCAR_023683, DCAR_006043, DCAR_028699, DCAR_026678, DCAR_000215, DCAR_008519, DCAR_028399, DCAR_023859, DCAR_018240, DCAR_020081, DCAR_028846, DCAR_026615, DCAR_001439, DCAR_014304, DCAR_010910, DCAR_012233, DCAR_003159, DCAR_011450, DCAR_025947, DCAR_032237, DCAR_016749, DCAR_030564,
DCAR_002756, DCAR_006119, DCAR_005698, DCAR_014486, DCAR_011520, DCAR_018549, DCAR_002338, DCAR_024031, DCAR_000736, DCAR_029926, DCAR_004370, DCAR_001443, DCAR_031174, DCAR_024702, DCAR_009249, DCAR_021643, DCAR_019455, DCAR_024931, DCAR_018823, DCAR_024739, DCAR_023790, DCAR_012752, DCAR_021293, DCAR_014273, DCAR_003156,
DCAR_011981, DCAR_010401, DCAR_030407, DCAR_004049, DCAR_014906, DCAR_028709, DCAR_011898, DCAR_020850, DCAR_013850, DCAR_006296, DCAR_014017, DCAR_025820, DCAR_010771, DCAR_029936, DCAR_005645, DCAR_024000, DCAR_004471, DCAR_006545, DCAR_020193, DCAR_020782, DCAR_027872, DCAR_008758, DCAR_002401, DCAR_017027, DCAR_020881,
DCAR_022136, DCAR_005693, DCAR_018343, DCAR_023995, DCAR_004476, DCAR_027734, DCAR_020018, DCAR_020693, DCAR_012747, DCAR_030687, DCAR_008562, DCAR_028178, DCAR_030589, DCAR_000639, DCAR_012193, DCAR_010575, DCAR_023968, DCAR_015277, DCAR_007953, DCAR_030127, DCAR_031847, DCAR_022618, DCAR_018032, DCAR_009115, DCAR_020090,
DCAR_031782, DCAR_030851, DCAR_009760, DCAR_026353, DCAR_019025, DCAR_028948, DCAR_013722, DCAR_031153, DCAR_030054, DCAR_022095, DCAR_011274, DCAR_011017, DCAR_011916, DCAR_027712, DCAR_023126, DCAR_027236, DCAR_013863, DCAR_019588, DCAR_017085, DCAR_002048, DCAR_014498, DCAR_026700, DCAR_017174, DCAR_021683, DCAR_009083,
DCAR_027988, DCAR_006352, DCAR_028772, DCAR_016819, DCAR_018045, DCAR_005631, DCAR_022516, DCAR_023051, DCAR_005284, DCAR_015091, DCAR_001488, DCAR_009025, DCAR_016084, DCAR_028472, DCAR_009577, DCAR_010646, DCAR_031817, DCAR_010183, DCAR_006662, DCAR_014254, DCAR_029068, DCAR_023225, DCAR_023588, DCAR_015296, DCAR_030074,
DCAR_015139, DCAR_026505, DCAR_009715, DCAR_030824, DCAR_028119, DCAR_010834, DCAR_002902, DCAR_020783, DCAR_015315, DCAR_030481, DCAR_015423, DCAR_011156, DCAR_007921, DCAR_021991, DCAR_012520, DCAR_023139, DCAR_013355, DCAR_016187, DCAR_012591, DCAR_026063, DCAR_017839, DCAR_029921, DCAR_011226, DCAR_016560, DCAR_010115,
DCAR_022864, DCAR_008348, DCAR_030381, DCAR_003565, DCAR_014475, DCAR_030962, DCAR_018809, DCAR_031189, DCAR_026163, DCAR_022022, DCAR_013685, DCAR_005525, DCAR_023010, DCAR_020864, DCAR_031380, DCAR_009785, DCAR_028536, DCAR_016646, DCAR_016671, DCAR_008219, DCAR_020423, DCAR_005219, DCAR_021385, DCAR_012909, DCAR_029460,
DCAR_015132, DCAR_027890, DCAR_022163, DCAR_024906, DCAR_024052, DCAR_024911, DCAR_018647, DCAR_016484, DCAR_031018, DCAR_027077, DCAR_015650, DCAR_010395, DCAR_013048, DCAR_009479, DCAR_020424, DCAR_029753, DCAR_017246, DCAR_006096, DCAR_027763, DCAR_025285, DCAR_018736, DCAR_002819, DCAR_030146, DCAR_010184, DCAR_004799,
DCAR_002729, DCAR_019189, DCAR_009672, DCAR_022606, DCAR_011532, DCAR_015792, DCAR_002005, DCAR_023456, DCAR_019359, DCAR_022829, DCAR_014727, DCAR_012070, DCAR_025904, DCAR_021612, DCAR_002006, DCAR_010304, DCAR_002843, DCAR_002158, DCAR_017308, DCAR_021635, DCAR_005202, DCAR_006293, DCAR_027980, DCAR_004445, DCAR_014146,
DCAR_001125, DCAR_027071, DCAR_026571, DCAR_000564, DCAR_023352, DCAR_011823, DCAR_031281, DCAR_019757, DCAR_017404, DCAR_010901, DCAR_006667, DCAR_005003, DCAR_025139, DCAR_021581, DCAR_018388, DCAR_027047, DCAR_006305, DCAR_011723, DCAR_003770, DCAR_000916, DCAR_016158, DCAR_012523, DCAR_032174, DCAR_018299, DCAR_019625,
DCAR_029981, DCAR_029489, DCAR_003842, DCAR_019112, DCAR_007867, DCAR_005994, DCAR_012192, DCAR_025039, DCAR_013831, DCAR_006771, DCAR_006075, DCAR_004798, DCAR_027202, DCAR_017824, DCAR_014191, DCAR_019334, DCAR_028206, DCAR_012841, DCAR_023064, DCAR_017707, DCAR_002015, DCAR_025165, DCAR_003261, DCAR_001652, DCAR_016211,
DCAR_031276, DCAR_015492, DCAR_014162, DCAR_016833, DCAR_002690, DCAR_013194, DCAR_024413, DCAR_027835, DCAR_016781, DCAR_025561, DCAR_024311, DCAR_005646, DCAR_024577, DCAR_014320, DCAR_013823, DCAR_000474, DCAR_029100, DCAR_007257, DCAR_028951, DCAR_021235, DCAR_013120, DCAR_018426, DCAR_027511, DCAR_026055, DCAR_006666,
DCAR_004291, DCAR_001110, DCAR_007184, DCAR_004809, DCAR_025417, DCAR_025805, DCAR_031015, DCAR_019546, DCAR_026847, DCAR_021571, DCAR_020123, DCAR_008554, DCAR_012268, DCAR_004035, DCAR_005292, DCAR_028025, DCAR_002860, DCAR_011069, DCAR_018759, DCAR_030849, DCAR_003149, DCAR_028555, DCAR_025864, DCAR_026967, DCAR_002675,
DCAR_000658, DCAR_027727, DCAR_010027, DCAR_009610, DCAR_021238, DCAR_019707, DCAR_012082, DCAR_031202, DCAR_013809, DCAR_015181, DCAR_028916, DCAR_012296, DCAR_006927, DCAR_021850, DCAR_022921, DCAR_006888, DCAR_013326, DCAR_030120, DCAR_029720, DCAR_010620, DCAR_004737, DCAR_030734, DCAR_006089, DCAR_003771, DCAR_028447,
DCAR_024344, DCAR_029705, DCAR_028407, DCAR_007991, DCAR_013026, DCAR_001477, DCAR_019012, DCAR_006671, DCAR_008159, DCAR_007842, DCAR_017080, DCAR_028899, DCAR_024583, DCAR_008328, DCAR_015361, DCAR_004816, DCAR_026169, DCAR_023653, DCAR_012640, DCAR_014129, DCAR_005752, DCAR_006179, DCAR_011397, DCAR_032432, DCAR_002060,
DCAR_030537, DCAR_030980, DCAR_028911, DCAR_018738, DCAR_000126, DCAR_018380, DCAR_008737, DCAR_018134, DCAR_000950, DCAR_003286, DCAR_011258, DCAR_026590, DCAR_023223, DCAR_002495, DCAR_021977, DCAR_025509, DCAR_001362, DCAR_004211, DCAR_024497, DCAR_022685, DCAR_010898, DCAR_017037, DCAR_005777, DCAR_002783, DCAR_021783,
DCAR_022616, DCAR_029518, DCAR_032140, DCAR_023761, DCAR_003499, DCAR_029209, DCAR_027217, DCAR_030210, DCAR_019213, DCAR_004927, DCAR_022803, DCAR_028455, DCAR_003592, DCAR_021862, DCAR_026560, DCAR_017836, DCAR_019562, DCAR_021369, DCAR_023571, DCAR_007662, DCAR_007158, DCAR_006794, DCAR_012010, DCAR_012694, DCAR_022770,
DCAR_022691, DCAR_006034, DCAR_008132, DCAR_028128, DCAR_022871, DCAR_024343, DCAR_029856, DCAR_029124, DCAR_010281, DCAR_004939, DCAR_026041, DCAR_029284, DCAR_013179, DCAR_010571, DCAR_029208, DCAR_004464, DCAR_012851, DCAR_018303, DCAR_025356, DCAR_007106, DCAR_009143, DCAR_009570, DCAR_017034, DCAR_002837, DCAR_032069,
DCAR_030073, DCAR_032285, DCAR_012164, DCAR_031875, DCAR_009160, DCAR_028892, DCAR_000667, DCAR_022979, DCAR_024080, DCAR_018037, DCAR_029272, DCAR_021568, DCAR_022051, DCAR_021028, DCAR_013280, DCAR_021249, DCAR_023955, DCAR_026906, DCAR_009779, DCAR_018042, DCAR_019315, DCAR_025469, DCAR_013849, DCAR_030547, DCAR_025282,
DCAR_029342, DCAR_002574, DCAR_028773, DCAR_024892, DCAR_014290, DCAR_031771, DCAR_028109, DCAR_029373, DCAR_002519, DCAR_022763, DCAR_008238, DCAR_004348, DCAR_007685, DCAR_014427, DCAR_025816, DCAR_017553, DCAR_016462, DCAR_021470, DCAR_012713, DCAR_019464, DCAR_016416, DCAR_006908, DCAR_000836, DCAR_011132, DCAR_008140,
DCAR_016154, DCAR_023926, DCAR_009165, DCAR_026293, DCAR_030415, DCAR_005799, DCAR_010177, DCAR_011247, DCAR_007789, DCAR_021231, DCAR_026035, DCAR_016077, DCAR_015826, DCAR_021447, DCAR_023814, DCAR_009762, DCAR_010335, DCAR_004947, DCAR_003163, DCAR_004086, DCAR_002965, DCAR_018176, DCAR_001119, DCAR_012098, DCAR_016310,
DCAR_001115, DCAR_019047, DCAR_019735, DCAR_020083, DCAR_028062, DCAR_000859, DCAR_021844, DCAR_026679, DCAR_017906, DCAR_007242, DCAR_027819, DCAR_025984, DCAR_014501, DCAR_026001, DCAR_031903, DCAR_031714, DCAR_013537, DCAR_013428, DCAR_006465, DCAR_027450, DCAR_019099, DCAR_000312, DCAR_006438, DCAR_027372, DCAR_029172,
DCAR_009435, DCAR_013038, DCAR_007344, DCAR_014694, DCAR_013500, DCAR_013363, DCAR_014989, DCAR_006598, DCAR_009407, DCAR_008707, DCAR_005927, DCAR_014938, DCAR_010325, DCAR_020837, DCAR_030430, DCAR_019839, DCAR_003992, DCAR_022137, DCAR_023780, DCAR_007061, DCAR_008902, DCAR_025787, DCAR_006379, DCAR_003707, DCAR_005455,
DCAR_004331, DCAR_030684, DCAR_019080, DCAR_031137, DCAR_005878, DCAR_002736, DCAR_007234, DCAR_023395, DCAR_006576, DCAR_019070, DCAR_031818, DCAR_008670, DCAR_029119, DCAR_004268, DCAR_028898, DCAR_009086, DCAR_004289, DCAR_020737, DCAR_003719, DCAR_016750, DCAR_005943, DCAR_013304, DCAR_021734, DCAR_021354, DCAR_028847,
DCAR_014963, DCAR_001056, DCAR_021949, DCAR_004755, DCAR_016317, DCAR_005246, DCAR_010179, DCAR_030608, DCAR_022498, DCAR_023849, DCAR_030331, DCAR_005096, DCAR_005421, DCAR_013478, DCAR_019912, DCAR_007570, DCAR_027042, DCAR_025064, DCAR_021694, DCAR_017491, DCAR_019494, DCAR_030555, DCAR_017095, DCAR_003917, DCAR_008063,
DCAR_030350, DCAR_030825, DCAR_014997, DCAR_022597, DCAR_011570, DCAR_026900, DCAR_006916, DCAR_003256, DCAR_006985, DCAR_025519, DCAR_027459, DCAR_003648, DCAR_019611, DCAR_005908, DCAR_002359, DCAR_007888, DCAR_011186, DCAR_029352, DCAR_024592, DCAR_008234, DCAR_026115, DCAR_029723, DCAR_005170, DCAR_015800, DCAR_026395,
DCAR_017828, DCAR_017367, DCAR_011866, DCAR_001033, DCAR_028809, DCAR_014793, DCAR_006005, DCAR_001435, DCAR_030543, DCAR_007319, DCAR_000144, DCAR_002805, DCAR_022694, DCAR_007754, DCAR_027252, DCAR_030169, DCAR_015420, DCAR_026760, DCAR_008550, DCAR_019768, DCAR_030307, DCAR_001735, DCAR_021746, DCAR_026523, DCAR_017108,
DCAR_001775, DCAR_024111, DCAR_029515, DCAR_016272, DCAR_004409, DCAR_014096, DCAR_013675, DCAR_012464, DCAR_026424, DCAR_032194, DCAR_013532, DCAR_021583, DCAR_001824, DCAR_026990, DCAR_023881, DCAR_018465, DCAR_009529, DCAR_013408, DCAR_031119, DCAR_027662, DCAR_017580, DCAR_028162, DCAR_013272, DCAR_005177, DCAR_028886,
DCAR_006913, DCAR_026143, DCAR_015319, DCAR_005322, DCAR_029803, DCAR_002293, DCAR_024964, DCAR_003124, DCAR_003145, DCAR_026046, DCAR_025617, DCAR_026834, DCAR_005160, DCAR_011800, DCAR_008078, DCAR_020573, DCAR_021806, DCAR_027172, DCAR_031542, DCAR_026826, DCAR_014504, DCAR_018068, DCAR_010673, DCAR_023537, DCAR_005547,
DCAR_030531, DCAR_010400, DCAR_029213, DCAR_027310, DCAR_026362, DCAR_028191, DCAR_014456, DCAR_031163, DCAR_014018, DCAR_016250, DCAR_030737, DCAR_030542, DCAR_023199, DCAR_013183, DCAR_012785, DCAR_015799, DCAR_023659, DCAR_005993, DCAR_001787, DCAR_028391, DCAR_006240, DCAR_025255, DCAR_018235, DCAR_024466, DCAR_026641,
DCAR_029253, DCAR_019827, DCAR_011165, DCAR_028247, DCAR_023460, DCAR_005187, DCAR_026964, DCAR_025024, DCAR_006064, DCAR_009301, DCAR_017903, DCAR_019204, DCAR_017052, DCAR_023628, DCAR_011034, DCAR_016744, DCAR_003797, DCAR_002692, DCAR_008327, DCAR_008048, DCAR_026168, DCAR_010971, DCAR_004156, DCAR_005190, DCAR_024107,
DCAR_020601, DCAR_028890, DCAR_021911, DCAR_001318, DCAR_014442, DCAR_008553, DCAR_022838, DCAR_020098, DCAR_004468, DCAR_008288, DCAR_013051, DCAR_017388, DCAR_011756, DCAR_014072, DCAR_019830, DCAR_023934, DCAR_019221, DCAR_003428, DCAR_009237, DCAR_018661, DCAR_002728, DCAR_022589, DCAR_008318, DCAR_020784, DCAR_007352,
DCAR_028279, DCAR_010299, DCAR_023492, DCAR_025859, DCAR_013637, DCAR_016094, DCAR_004582, DCAR_011177, DCAR_031401, DCAR_002165, DCAR_022046, DCAR_013870, DCAR_013860, DCAR_004898, DCAR_002282, DCAR_026725, DCAR_010366, DCAR_031346, DCAR_014798
